Organism: Mimulus guttatus
Source: PlantRegMap
Method: promoter scan with the factor's binding motif, no further support

Genes with the motif in their promoter (296):
Migut.A00172, Migut.A00319, Migut.A00323, Migut.A00324, Migut.A00332, Migut.A00338, Migut.A00395, Migut.A00470, Migut.A00552, Migut.A00560, Migut.A00661, Migut.A00668, Migut.A00796, Migut.A00912, Migut.B00037, Migut.B00106, Migut.B00116, Migut.B00260, Migut.B00284, Migut.B00288, Migut.B00375, Migut.B00446, Migut.B00459, Migut.B00610, Migut.B00611,
Migut.B00656, Migut.B00667, Migut.B00984, Migut.B01251, Migut.B01349, Migut.B01503, Migut.B01739, Migut.B01821, Migut.B01834, Migut.C00003, Migut.C00006, Migut.C00436, Migut.C00481, Migut.C00760, Migut.C00869, Migut.C00886, Migut.C00989, Migut.C01040, Migut.C01043, Migut.C01130, Migut.C01221, Migut.C01226, Migut.C01345, Migut.D00001, Migut.D00042,
Migut.D00113, Migut.D00259, Migut.D00475, Migut.D00533, Migut.D00569, Migut.D00597, Migut.D00697, Migut.D00809, Migut.D01000, Migut.D01039, Migut.D01121, Migut.D01175, Migut.D01503, Migut.D01764, Migut.D01832, Migut.D02298, Migut.D02309, Migut.D02433, Migut.D02523, Migut.E00124, Migut.E00200, Migut.E00290, Migut.E00326, Migut.E00424, Migut.E00444,
Migut.E00784, Migut.E00973, Migut.E01163, Migut.E01231, Migut.E01399, Migut.E01583, Migut.E01604, Migut.E01778, Migut.E01786, Migut.F00029, Migut.F00086, Migut.F00135, Migut.F00140, Migut.F00266, Migut.F00285, Migut.F00585, Migut.F00649, Migut.F00717, Migut.F00831, Migut.F00853, Migut.F01016, Migut.F01114, Migut.F01145, Migut.F01438, Migut.F01439,
Migut.F01518, Migut.F01655, Migut.F01665, Migut.F01682, Migut.F01758, Migut.F01983, Migut.F02012, Migut.F02130, Migut.G00112, Migut.G00163, Migut.G00176, Migut.G00326, Migut.G00623, Migut.G01008, Migut.G01067, Migut.G01075, Migut.G01125, Migut.G01228, Migut.G01317, Migut.H00328, Migut.H00368, Migut.H00375, Migut.H00425, Migut.H00478, Migut.H00560,
Migut.H00565, Migut.H00567, Migut.H00663, Migut.H00696, Migut.H00903, Migut.H00904, Migut.H01117, Migut.H01127, Migut.H01157, Migut.H01161, Migut.H01295, Migut.H01307, Migut.H01403, Migut.H01474, Migut.H01563, Migut.H01579, Migut.H01646, Migut.H01760, Migut.H02099, Migut.H02182, Migut.H02374, Migut.H02442, Migut.I00187, Migut.I00188, Migut.I00342,
Migut.I00486, Migut.I00599, Migut.I00631, Migut.I00680, Migut.I00766, Migut.I00901, Migut.I01205, Migut.J00039, Migut.J00067, Migut.J00205, Migut.J00265, Migut.J00271, Migut.J00286, Migut.J00318, Migut.J00320, Migut.J00323, Migut.J00419, Migut.J00490, Migut.J00564, Migut.J00567, Migut.J00693, Migut.J00755, Migut.J00823, Migut.J01110, Migut.J01318,
Migut.J01338, Migut.J01537, Migut.J01616, Migut.J01617, Migut.J01635, Migut.J01676, Migut.J01833, Migut.K00045, Migut.K00068, Migut.K00076, Migut.K00114, Migut.K00194, Migut.K00299, Migut.K00312, Migut.K00409, Migut.K00674, Migut.K00759, Migut.K01110, Migut.K01126, Migut.K01295, Migut.L00070, Migut.L00076, Migut.L00163, Migut.L00191, Migut.L00224,
Migut.L00306, Migut.L00608, Migut.L00744, Migut.L00799, Migut.L00905, Migut.L00952, Migut.L01300, Migut.L01367, Migut.L01399, Migut.L01436, Migut.L01471, Migut.L01662, Migut.L01681, Migut.L01684, Migut.L01709, Migut.L01726, Migut.L01790, Migut.L01814, Migut.L01815, Migut.L01977, Migut.M00006, Migut.M00105, Migut.M00234, Migut.M00249, Migut.M00506,
Migut.M00508, Migut.M00571, Migut.M00869, Migut.M00968, Migut.M01001, Migut.M01040, Migut.M01064, Migut.M01134, Migut.M01138, Migut.M01144, Migut.M01155, Migut.M01212, Migut.M01249, Migut.M01309, Migut.M01327, Migut.M01331, Migut.M01332, Migut.M01343, Migut.M01384, Migut.M01430, Migut.M01462, Migut.M01521, Migut.M01664, Migut.M01729, Migut.M01766,
Migut.M01786, Migut.M01898, Migut.M01957, Migut.M01972, Migut.M02017, Migut.N00610, Migut.N00682, Migut.N00963, Migut.N01137, Migut.N01195, Migut.N01218, Migut.N01233, Migut.N01333, Migut.N01490, Migut.N01581, Migut.N01667, Migut.N01688, Migut.N01885, Migut.N02156, Migut.N02359, Migut.N02480, Migut.N02500, Migut.N02554, Migut.N02563, Migut.N02605,
Migut.N02663, Migut.N02700, Migut.N02779, Migut.N02836, Migut.N02932, Migut.N02970, Migut.N02994, Migut.N03117, Migut.N03196, Migut.N03210, Migut.N03225, Migut.N03333, Migut.O00125, Migut.O00283, Migut.O00357, Migut.O00370, Migut.O00700, Migut.O00714, Migut.O00739, Migut.O00798, Migut.O00838

Regulon: Migut.N03219 targets
